A KEGG organism pathway
Organism: Acinetobacter cumulans (Prokaryotes > Bacteria > other Gammaproteobacteria > Acinetobacter)
Genes are placed on KEGG's reference pathway by orthology. The organism may not use every step.

[Reactions]
* Acrylamide => Acrylic acid. Acrylic acid + Ammonia <=> Acrylamide + H2O (R05551, EC 3.5.1.4). Catalysed by amidase: C9E88_011815, C9E88_015320.
* 2-Hydroxy-6-oxoocta-2,4,7-trienoate => Acrylic acid + 2-Hydroxy-2,4-pentadienoate. 2-Hydroxy-6-oxoocta-2,4,7-trienoate + H2O <=> 2-Hydroxy-2,4-pentadienoate + Acrylic acid (R05362, EC 3.7.1.9). Catalysed by 2-hydroxymuconate-semialdehyde hydrolase: C9E88_006025.
* 2-Phenylacetamide => Phenylacetic acid. 2-Phenylacetamide + H2O <=> Phenylacetic acid + Ammonia (R02540, EC 3.5.1.4). Catalysed by amidase: C9E88_011815, C9E88_015320.

This pathway is Styrene degradation - Acinetobacter cumulans.
KEGG pathway acum00643
Class: Metabolism > Xenobiotics biodegradation and metabolism
